Hypericibacter-adhaerens (paromita98/RECONSTRUCTION-OF-GENOME-SCALE-METABOLIC-MODEL): L-tryptophan degradation IV (via indole-3-lactate)
Organism: Hypericibacter adhaerens
9 reactions and 3 genes.

1. L-Tryptophan:2-oxoglutarate aminotransferase, EC 2.6.1.1, 2.6.1.57, 2.6.1.27
   2-Oxoglutarate + L-Tryptophan <-> L-Glutamate + Indolepyruvate  (cytosol)
   Genes: NZ_CP042582_1_1110883_1112049 or NZ_CP042582_1_1936858_1938024 or NZ_CP042582_1_2632796_2633956

2. 5-Hydroxy-L-tryptophan:2-oxoglutarate aminotransferase, EC 2.6.1.1, 2.6.1.57, 2.6.1.27
   2-Oxoglutarate + 5-Hydroxy-L-tryptophan <-> L-Glutamate + 5-Hydroxyindolepyruvate  (cytosol)
   Genes: NZ_CP042582_1_1110883_1112049 or NZ_CP042582_1_1936858_1938024 or NZ_CP042582_1_2632796_2633956

3. Indolelactate:NAD+ oxidoreductase, EC 1.1.1.110, 1.1.1.222
   NAD + Indolelactate <-> H+ + NADH + Indolepyruvate  (cytosol)

4. Phenyllactate:NAD+ oxidoreductase, EC 1.1.1.110, 1.1.1.222
   NAD + PLCT <-> H+ + NADH + Phenylpyruvate  (cytosol)

5. Phenyllactate:NADP+ oxidoreductase, EC 1.1.1.110, 1.1.1.222
   NADP + PLCT <-> H+ + NADPH + Phenylpyruvate  (cytosol)

6. 4-hydroxyphenyllactate:NAD+ oxidoreductase, EC 1.1.1.110, 1.1.1.222
   NAD + HPL <-> H+ + NADH + p-hydroxyphenylpyruvate  (cytosol)

7. (R)-3-(4-hydroxyphenyl)lactate:NAD+ 2-oxidoreductase, EC 1.1.1.110, 1.1.1.222
   NAD + (R)-3-(4-Hydroxyphenyl)lactate <-> H+ + NADH + p-hydroxyphenylpyruvate  (cytosol)

8. 4-Hydroxyphenyllactate:NADP+ oxidoreductase, EC 1.1.1.110, 1.1.1.222
   NADP + HPL <-> H+ + NADPH + p-hydroxyphenylpyruvate  (cytosol)

9. (R)-3-(4-hydroxyphenyl)lactate:NADP+ 2-oxidoreductase, EC 1.1.1.110, 1.1.1.222
   NADP + (R)-3-(4-Hydroxyphenyl)lactate <-> H+ + NADPH + p-hydroxyphenylpyruvate  (cytosol)

Genes: NZ_CP042582_1_1110883_1112049, NZ_CP042582_1_1936858_1938024, NZ_CP042582_1_2632796_2633956